MapMan bin: Amino acid metabolism > biosynthesis > aspartate family > aspartate-derived amino acids > lysine
Species: Zea mays
Database: MapMan bin assignment (PLAZA 5.0)
Identifier: 4.1.2.2.3
Parent bin: Amino acid metabolism > biosynthesis > aspartate family > aspartate-derived amino acids
Child terms with annotated genes: Amino acid metabolism > biosynthesis > aspartate family > aspartate-derived amino acids > lysine > hydroxy-tetrahydrodihydrodipicolinate synthase (2); Amino acid metabolism > biosynthesis > aspartate family > aspartate-derived amino acids > lysine > hydroxy-tetrahydrodihydrodipicolinate reductase (2); Amino acid metabolism > biosynthesis > aspartate family > aspartate-derived amino acids > lysine > LL-diaminopimelate aminotransferase (1); Amino acid metabolism > biosynthesis > aspartate family > aspartate-derived amino acids > lysine > diaminopimelate epimerase (2); Amino acid metabolism > biosynthesis > aspartate family > aspartate-derived amino acids > lysine > diaminopimelate decarboxylase (2)

Amino acid metabolism > biosynthesis > aspartate family > aspartate-derived amino acids > lysine > hydroxy-tetrahydrodihydrodipicolinate synthase (2):
- LOC100282239 (dihydrodipicolinate synthase 2)
- LOC542379 (dihydrodipicolinate synthase 1)

Amino acid metabolism > biosynthesis > aspartate family > aspartate-derived amino acids > lysine > hydroxy-tetrahydrodihydrodipicolinate reductase (2):
LOC100194039, LOC100272879

Amino acid metabolism > biosynthesis > aspartate family > aspartate-derived amino acids > lysine > LL-diaminopimelate aminotransferase (1):
LOC100283445

Amino acid metabolism > biosynthesis > aspartate family > aspartate-derived amino acids > lysine > diaminopimelate epimerase (2):
LOC100191234, LOC100273435

Amino acid metabolism > biosynthesis > aspartate family > aspartate-derived amino acids > lysine > diaminopimelate decarboxylase (2):
LOC100273126, LOC100217223
